Organism: Oryza sativa Japonica Group
Source: MapMan bin assignment (MapMan store resource 541)

Copper chaperone (2):
- LOC4344925 (copper transport protein ATX1)
- LOC9272622 (copper transport protein ATX1)

Metallothionein (6):
- LOC4325218 (metallothionein-like protein 2A)
- LOC4351213 (metallothionein-like protein 1A)
- LOC4352580 (metallothionein-like protein 4A)
- LOC4352581 (metallothionein-like protein 4B)
- LOC_Os01g05585
- LOC_Os05g11320

Iron storage protein (2):
- LOC9269178 (ferritin-1, chloroplastic)
- LOC4351264 (ferritin-1, chloroplastic)

MapMan bin: Nutrient uptake > transition metal homeostasis > metallochaperone activities
Identifier: 25.4.3
Parent bin: Nutrient uptake > transition metal homeostasis
Child terms with annotated genes: Nutrient uptake > transition metal homeostasis > metallochaperone activities > copper chaperone (ATX/CCH) (2); Nutrient uptake > transition metal homeostasis > metallochaperone activities > metallothionein (MT) (6); Nutrient uptake > transition metal homeostasis > metallochaperone activities > iron storage protein (FER) (2)
